Solute transport > channels > anion channel (SLAC)
Amborella trichopoda, MapMan bin assignment (PLAZA 5.0)

Identifier: 24.3.10
Parent bin: Solute transport > channels

Genes assigned to this bin (3):
- ATR0757G078
- ATR1131G002
- ATR0589G100
